Terpenoid backbone biosynthesis in Zymoseptoria brevis
Subsystem of Zymoseptoria_brevis_gca_000966595.ASM96659v1-M-810.5470989025537 (icakin/zt-temperature-prothioconazole), a genome-scale metabolic model of Zymoseptoria brevis. It holds 8 reactions and 8 genes.
The model file names no subsystems; reactions are grouped by the subsystem or pathway that their identifiers have in BiGG, VMH, KEGG or MetaCyc, so a group may be only a fragment of its pathway.

reaction | equation | compartment | EC | gene rule | PMID
UF00130_C: (R)-Mevalonate:NADP+ oxidoreductase (CoA acylating) (1.1.1.34) | 2 H+ + (S)-3-hydroxy-3-methylglutaryl-CoA + 2 NADPH(4-) => coenzyme A(4-) + (R)-mevalonate + 2 NADP(3-) | cytosol | 1.1.1.34 | KJX94032 | -
UF01335_C: ATP:(R)-mevalonate 5-phosphotransferase (2.7.1.36) | ATP(4-) + (R)-mevalonate => (R)-5-phosphonatomevalonate(3-) + ADP(3-) + H+ | cytosol | 2.7.1.36 | KJX93103 | -
UF01416_C: ATP:(R)-5-phosphomevalonate phosphotransferase (2.7.4.2) | (R)-5-phosphonatomevalonate(3-) + ATP(4-) => (R)-5-diphosphonatomevalonate(4-) + ADP(3-) | cytosol | 2.7.4.2 | KJY02360 | -
UF01893_C: ATP:(R)-5-diphosphomevalonate carboxy-lyase (adding ATP) (4.1.1.33) | (R)-5-diphosphonatomevalonate(4-) + ATP(4-) => ADP(3-) + CO2 + isopentenyl diphosphate + phosphate | cytosol | 4.1.1.33 | KJX94496 | -
UF01149_C: Dimethylallyl-diphosphate:isopentenyl-diphosphate dimethylallyltranstransferase (2.5.1.1) | dimethylallyl diphosphate + isopentenyl diphosphate => geranyl diphosphate(3-) + diphosphate(3-) | cytosol | 2.5.1.1 | KJX98376 or KJX92137 or KJX97533 | -
UF01150_C: Geranyl-diphosphate:isopentenyl-diphosphate geranyltrans-transferase (2.5.1.10) | geranyl diphosphate(3-) + isopentenyl diphosphate => 2-trans,6-trans-farnesyl diphosphate(3-) + diphosphate(3-) | cytosol | 2.5.1.10 | KJX98376 or KJX92137 or KJX97533 | -
UF01157_C: trans.trans-Farnesyl-diphosphate:isopentenyl-diphosphate farnesyltranstransferase (2.5.1.29) | 2-trans,6-trans-farnesyl diphosphate(3-) + isopentenyl diphosphate => geranylgeranyl diphosphate(3-) + diphosphate(3-) | cytosol | 2.5.1.29 | KJX98376 or KJX97533 | -
UF02175_C: Isopentenyl-diphosphate delta3-delta2-isomerase (5.3.3.2) | isopentenyl diphosphate <=> dimethylallyl diphosphate | cytosol | 5.3.3.2 | KJX96195 | -

Genes: KJX94032, KJX98376, KJX92137, KJX97533, KJX93103, KJY02360, KJX94496, KJX96195